A KEGG organism pathway
Organism: Rhodococcus gordoniae (Prokaryotes > Bacteria > Actinomycetota > Rhodococcus)
Derived from the reference map by orthology, which does not show that the pathway is active here.

Genes:
- NMQ04_07395: undecaprenyl/decaprenyl-phosphate alpha-N-acetylglucosaminyl 1-phosphate transferase [K02851; EC 2.7.8.33, 2.7.8.35]

The pathway described above: O-Antigen repeat unit biosynthesis - Rhodococcus gordoniae
KEGG pathway rgor00542
Class: Metabolism > Glycan biosynthesis and metabolism

O-antigen is a repetitive glycan polymer synthesized as the most variable part in the lipopolysaccharide (LPS) biosynthesis (map00541). Structural diversity of O-antigen repeat units results from genetic diversity as summarized here for completely sequenced Escherichia coli genomes, many of which are for pathogenic strains.
